Glycerophospholipid metabolism in Streptomyces coelicoflavus

Class: Membrane lipid metabolism. Proteins placed by automatic annotation (unreviewed entries).

Member: glycerol-3-phosphate dehydrogenase [NAD(P)(+)] (EC 1.1.1.94); glycerol-3-phosphate dehydrogenase (NAD(+)) (EC 1.1.1.8). Genes: gpsA (G3I46_20155, A0A6N9UMJ7), gpsA (G3I46_25085, A0A6N9UPS7)
  sn-glycerol 3-phosphate + NAD(+) = dihydroxyacetone phosphate + NADH + H(+) [RHEA:11092]
  sn-glycerol 3-phosphate + NADP(+) = dihydroxyacetone phosphate + NADPH + H(+) [RHEA:11096]
